AGORA2 Bacteroides thetaiotaomicron ERR1022459: Histidine metabolism
Organism: Bacteroides thetaiotaomicron ERR1022459
14 reactions and 12 genes.

1. ATP phosphoribosyltransferase (ATPPRT), EC 2.4.2.17
   ATP + 5-Phospho-alpha-D-ribose 1-diphosphate → Diphosphate + 1-(5-Phosphoribosyl)-ATP  (cytosol)
   Genes: ERR1022459.contigs.RAST.CDS.4180

2. phosphoribosyl-ATP pyrophosphatase (PRATPP), EC 3.6.1.31
   H2O + 1-(5-Phosphoribosyl)-ATP → H+ + Diphosphate + 1-(5-Phosphoribosyl)-AMP  (cytosol)
   Genes: ERR1022459.contigs.RAST.CDS.1646 and ERR1022459.contigs.RAST.CDS.1646

3. phosphoribosyl-AMP cyclohydrolase (PRAMPC), EC 3.5.4.19
   H2O + 1-(5-Phosphoribosyl)-AMP → 1-(5-Phosphoribosyl)-5-[(5-phosphoribosylamino)methylideneamino]imidazole-4-carboxamide  (cytosol)
   Genes: ERR1022459.contigs.RAST.CDS.1646 and ERR1022459.contigs.RAST.CDS.1646

4. 1-(5-phosphoribosyl)-5-[(5-phosphoribosylamino)methylideneamino)imidazole-4-carboxamide isomerase (PRMICI), EC 5.3.1.16
   1-(5-Phosphoribosyl)-5-[(5-phosphoribosylamino)methylideneamino]imidazole-4-carboxamide ⇌ 5-[(5-phospho-1-deoxyribulos-1-ylamino)methylideneamino]-1-(5-phosphoribosyl)imidazole-4-carboxamide  (cytosol)
   Genes: ERR1022459.contigs.RAST.CDS.1644

5. Imidazole-glycerol-3-phosphate synthase (IG3PS), EC 2.4.2.-
   L-glutamine + 5-[(5-phospho-1-deoxyribulos-1-ylamino)methylideneamino]-1-(5-phosphoribosyl)imidazole-4-carboxamide → 5-Amino-1-(5-Phospho-D-ribosyl)imidazole-4-carboxamide + D-erythro-1-(Imidazol-4-yl)glycerol 3-phosphate + L-glutamate + H+  (cytosol)
   Genes: ERR1022459.contigs.RAST.CDS.1645 and ERR1022459.contigs.RAST.CDS.1643

6. imidazoleglycerol-phosphate dehydratase (IGPDH), EC 4.2.1.19
   D-erythro-1-(Imidazol-4-yl)glycerol 3-phosphate → H2O + 3-(Imidazol-4-yl)-2-oxopropyl phosphate  (cytosol)
   Genes: ERR1022459.contigs.RAST.CDS.4183

7. Histidinol-phosphate aminotransferase (EC 2.6.1.9) (HSTPTr)
   2-Oxoglutarate + L-Histidinol phosphate ⇌ L-glutamate + 3-(Imidazol-4-yl)-2-oxopropyl phosphate  (cytosol)
   Genes: ERR1022459.contigs.RAST.CDS.4182 and unknown gene

8. histidinol-phosphatase (HISTP), EC 3.1.3.15
   H2O + L-Histidinol phosphate → L-Histidinol + phosphate  (cytosol)
   Genes: ERR1022459.contigs.RAST.CDS.4183

9. L-histidinol:NAD+ oxidoreductase (HISTDOX)
   L-Histidinol + NAD+ ⇌ H+ + L-Histidinal + NADH  (cytosol)
   Genes: ERR1022459.contigs.RAST.CDS.4181

10. L-histidinal:NAD+ oxidoreductase (HISTLOX)
   H2O + L-Histidinal + NAD+ → 2 H+ + L-histidine + NADH  (cytosol)
   Genes: ERR1022459.contigs.RAST.CDS.4181

11. Histidase (HISD), EC 4.3.1.3
   L-histidine → Ammonium + Urocanate  (cytosol)
   Genes: ERR1022459.contigs.RAST.CDS.2023

12. Urocanase (URCN), EC 4.2.1.49
   H2O + Urocanate → 4-Imidazolone-5-propanoate  (cytosol)
   Genes: ERR1022459.contigs.RAST.CDS.2019

13. Imidazolonepropionase (IZPN), EC 3.5.2.7
   4-Imidazolone-5-propanoate + H2O → N-Formimidoyl-L-glutamate + H+  (cytosol)
   Genes: ERR1022459.contigs.RAST.CDS.2021

14. iad[c] amidohydrolase (INHINDH), EC 3.5.1.4
   H2O + Indole-3-acetamide → indole-3-acetate + Ammonium  (cytosol)
   Genes: ERR1022459.contigs.RAST.CDS.2753

Genes: ERR1022459.contigs.RAST.CDS.4180, ERR1022459.contigs.RAST.CDS.2023, ERR1022459.contigs.RAST.CDS.4181, ERR1022459.contigs.RAST.CDS.4183, ERR1022459.contigs.RAST.CDS.4182, ERR1022459.contigs.RAST.CDS.1645, ERR1022459.contigs.RAST.CDS.1643, ERR1022459.contigs.RAST.CDS.2753, ERR1022459.contigs.RAST.CDS.2021, ERR1022459.contigs.RAST.CDS.1646, ERR1022459.contigs.RAST.CDS.1644, ERR1022459.contigs.RAST.CDS.2019